Pathway: Bacterial chemotaxis - Jeotgalibaca sp. PTS2502
KEGG pathway jep02030
Organism: Jeotgalibaca sp. PTS2502 (Prokaryotes > Bacteria > Bacilli > Jeotgalibaca)
Derived from the reference map by orthology, which does not show that the pathway is active here.
Class: Cellular Processes > Cell motility

Chemotaxis is the process by which cells sense chemical gradients in their environment and then move towards more favorable conditions. In chemotaxis, events at the receptors control autophosphorylation of the CheA histidine kinase, and the phosphohistidine is the substrate for the response regulator CheY, which catalyzes the transfer of the phosphoryl group to a conserved aspartate. The resulting CheY-P can interact with the switch mechanism in the motor. This interaction causes a change in behavior, such as in direction or speed of rotation of flagella.

Interactions and regulation (reference wiring, genes placed by orthology)
* Key: -> activation, -| inhibition, => induced expression, =| repressed expression, --- binding, -+- dissociation, ..> indirect effect, -/- lost interaction, ... state change.
* BW721_08390 [cheA] -> BW721_08380 [cheY]; BW721_08400 [cheB] (phosphorylation)
* BW721_08400 [cheB] -> BW721_08415 [mcp]/BW721_00465 [mcp] (demethylation, inhibition)
* BW721_08415 [mcp]/BW721_00465 [mcp] -> the complex of BW721_08375 [cheW]/BW721_08410 [cheW] + BW721_08390 [cheA]
* BW721_08380 [cheY] ..> the complex of BW721_08365 [fliN] + BW721_08370 [fliM] + BW721_08250 [fliG]
* BW721_08380 [cheY] -+- BW721_08385 [cheC]
* BW721_08385 [cheC] --- BW721_08405 [cheD]
* BW721_08405 [cheD] -> BW721_08415 [mcp]/BW721_00465 [mcp]
* the complex of BW721_08365 [fliN] + BW721_08370 [fliM] + BW721_08250 [fliG] ..> the complex of BW721_08205 [motA] + BW721_08200 [motB]
* BW721_08395 [cheR] -> BW721_08415 [mcp]/BW721_00465 [mcp] (methylation, inhibition)
* BW721_08365 [fliN] -| BW721_08380 [cheY] (dephosphorylation)

Genes
* BW721_08415: hypothetical protein [K03406]
* BW721_00465: hypothetical protein [K03406]
* BW721_08390: chemotaxis protein CheA [K03407; EC 2.7.13.3]
* BW721_08375: hypothetical protein [K03408]
* BW721_08410: hypothetical protein [K03408]
* BW721_08380: two-component system response regulator [K03413]
* BW721_08385: chemotaxis protein CheC [K03410]
* BW721_08400: chemotaxis response regulator protein-glutamate methylesterase [K03412; EC 3.1.1.61, 3.5.1.44]
* BW721_08405: chemotaxis protein CheD [K03411; EC 3.5.1.44]
* BW721_08395: chemotaxis protein CheR [K00575; EC 2.1.1.80]
* BW721_08250: flagellar motor switch protein FliG [K02410]
* BW721_08370: flagellar motor switch protein FliM [K02416]
* BW721_08365: flagellar motor switch phosphatase FliY [K02417]
* BW721_08205: motility protein A [K02556]
* BW721_08200: hypothetical protein [K02557]
